A KEGG organism pathway
Organism: Methanolacinia petrolearia (Prokaryotes > Archaea > Methanobacteriota > Methanolacinia)
The steps and any description are KEGG's general ones. This genome's genes are matched to them by orthology.

Reaction sequence 1 (genes listed for only part of it):
Step 1: L-Arginine => Agmatine. L-Arginine <=> Agmatine + CO2 (R00566, EC 4.1.1.19). Catalysed by arginine decarboxylase: Mpet_2559; arginine decarboxylase: Mpet_1794.
Step 2: Agmatine => Putrescine. Agmatine + H2O <=> Putrescine + Urea (R01157, EC 3.5.3.11). Catalysed by agmatinase: Mpet_1247.
Step 3: New starting compound: S-Adenosyl-L-methionine => S-Adenosylmethioninamine. Reaction R00178. No gene is listed for this step.
Step 4: S-Adenosylmethioninamine + Putrescine => Spermidine. Reaction R01920. No gene is listed for this step.

Further reactions:
Agmatine => N-Carbamoylputrescine. Agmatine + H2O <=> N-Carbamoylputrescine + Ammonia (R01416, EC 3.5.3.12). Catalysed by agmatine deiminase: Mpet_1056.
Agmatine => N1-[(S)-3-amino-3-carboxypropyl]agmatine. N1-[(S)-3-amino-3-carboxypropyl]agmatine + NADP+ + H2O <=> Agmatine + L-Aspartate 4-semialdehyde + NADPH + H+ (R13291, EC 1.5.1.55). Catalysed by carboxyaminopropylagmatine dehydrogenase: Mpet_0844.
N1-[(S)-3-amino-3-carboxypropyl]agmatine => N1-(3-Aminopropyl)agmatine. N1-[(S)-3-amino-3-carboxypropyl]agmatine <=> N1-(3-Aminopropyl)agmatine + CO2 (R13284, EC 4.1.1.127). Catalysed by carboxyaminopropylagmatine decarboxylase: Mpet_0843.
Creatinine => N-Methylhydantoin. Creatinine + H2O <=> N-Methylhydantoin + Ammonia (R02922, EC 3.5.4.21). Catalysed by cytosine/creatinine deaminase: Mpet_2249.
L-erythro-4-Hydroxyglutamate => (4R)-4-Hydroxy-2-oxoglutarate. L-erythro-4-Hydroxyglutamate + 2-Oxoglutarate <=> (4R)-4-Hydroxy-2-oxoglutarate + L-Glutamate (R05052, EC 2.6.1.1). Catalysed by aspartate aminotransferase: Mpet_0318, Mpet_1328.
Peptide => L-Proline. Peptide + H2O <=> L-Proline + Peptide (R00135, EC 3.4.11.5). Catalysed by proline iminopeptidase: Mpet_2437.

Other genes on the map:
Mpet_1299: LOR/SDH bifunctional protein conserved domain protein [K28013; EC 4.3.1.12]

The pathway described above: Arginine and proline metabolism - Methanolacinia petrolearia
KEGG pathway mpi00330
Class: Metabolism > Amino acid metabolism
